# External stimuli response > drought > stomatal closure signalling > histone methylase (CAU1/PRMT5)

Organism: Oryza alta
Source: MapMan bin assignment (PLAZA 5.0)

Genes assigned to this bin (2):
- GWHGAZTO016507
- GWHGAZTO068265

Identifier: 26.5.1.1
Parent bin: External stimuli response > drought > stomatal closure signalling
